One subsystem of EMBL GEMs Myroides guanonis DSM 26542, a genome-scale metabolic model of Myroides guanonis DSM 26542: 4 reactions and 5 genes.
The model file names no subsystems; reactions are grouped by the subsystem or pathway that their identifiers have in BiGG, VMH, KEGG or MetaCyc, so a group may be only a fragment of its pathway.

1. Glutaminase, EC 6.3.5.5
   L-Glutamine + H2O → L-Glutamate + Ammonium  (periplasm)
   Genes: WP_090677994.1 or WP_090678155.1

2. Glutamine synthetase, EC 6.3.1.2
   ATP + L-Glutamate + Ammonium → ADP + L-Glutamine + H+ + Phosphate  (cytosol)
   Genes: WP_090677648.1

3. Glutaminase, EC 6.3.5.5
   L-Glutamine + H2O → L-Glutamate + Ammonium  (cytosol)
   Genes: WP_090678126.1 or WP_090678155.1

4. Glutamate Decarboxylase, EC 4.1.1.15
   L-Glutamate + H+ → 4-Aminobutanoate + CO2  (cytosol)
   Genes: WP_090678926.1

Subsystem: Glutamate metabolism